Amino acid metabolism > biosynthesis > shikimate family > tryptophan > phosphoribosyanthranilate isomerase
Eragrostis curvula, MapMan bin assignment (PLAZA 5.0)

Identifier: 4.1.5.3.3
Parent bin: Amino acid metabolism > biosynthesis > shikimate family > tryptophan

Genes assigned to this bin (2):
- EJB05_25202
- EJB05_42416
